AGORA2 Kurthia massiliensis JC30: genome-scale metabolic model of Kurthia massiliensis JC30 (version 2.01)
AGORA2 reconstructs the metabolism of human-associated microbes: drafts from KBase/ModelSEED refined with the DEMETER pipeline (Heinken et al. 2023, PMID 36658342).

The model has 1407 reactions, 1236 metabolites and 788 genes. Metabolites by compartment: cytoplasm 1078, extracellular 158.
Reactions are grouped by the subsystem they have in other AGORA2 strains.

Subsystems (reactions, genes):
- Glycerophospholipid metabolism: 180, 26
- Transport, extracellular: 173, 115
- Exchange/demand reaction: 170, 114
- Fatty acid synthesis: 124, 29
- Nucleotide interconversion: 59, 34
- Cell wall biosynthesis: 59, 24
- Valine, leucine, and isoleucine metabolism: 37, 32
- Vitamin B12 metabolism: 33, 22
- Arginine and proline metabolism: 29, 24
- Methionine and cysteine metabolism: 25, 24
- Citric acid cycle: 24, 23
- Folate metabolism: 24, 19
- Pyrimidine synthesis: 24, 15
- Pentose phosphate pathway: 23, 21
- Glycolysis/gluconeogenesis: 22, 27
- Glycine, serine, alanine, and threonine metabolism: 20, 29
- Peptide metabolism: 18, 2
- Respiration: 16, 22
- Pyrimidine catabolism: 16, 11
- Histidine metabolism: 15, 15
- Terpenoid backbone biosynthesis: 14, 11
- NAD metabolism: 14, 15
- Vitamin B2 metabolism: 12, 17
- Starch and sucrose metabolism: 12, 7
- CoA synthesis: 11, 10
- Pyruvate metabolism: 11, 20
- Aminosugar metabolism: 11, 10
- Purine synthesis: 11, 14
- Phenylalanine metabolism: 11, 10
- Glyoxylate and dicarboxylate metabolism: 11, 13
- Heme synthesis: 10, 11
- Purine catabolism: 9, 10
- Propanoate metabolism: 9, 20
- Tryptophan metabolism: 9, 13
- Alanine and aspartate metabolism: 9, 12
- Glutamate metabolism: 9, 11
- Lysine metabolism: 8, 8
- Fatty acid oxidation: 8, 7
- Urea cycle: 8, 8
- Thiamine metabolism: 8, 14
- Vitamin B6 metabolism: 7, 7
- Pentose and glucuronate interconversions: 7, 9
- Butanoate metabolism: 7, 11
- Ubiquinone and other terpenoid-quinone biosynthesis: 6, 7
- Sulfur metabolism: 6, 12
- Drug metabolism: 5, 3
- Biotin metabolism: 5, 8
- Fructose and mannose metabolism: 5, 6
- Tyrosine metabolism: 4, 12
- Beta-alanine metabolism: 4, 6
- Nucleotide salvage pathway: 4, 4
- Cholesterol metabolism: 4, 4
- Aminobenzoate degradation: 3, 3
- Glutathione metabolism: 3, 3
- Galactose metabolism: 3, 2
- Tetrahydrobiopterin metabolism: 3, 4
- Ascorbate and aldarate metabolism: 3, 2
- Inositol phosphate metabolism: 3, 1
- Nitrogen metabolism: 3, 2
- ROS detoxification: 3, 14
- Unassigned: 3, 3
- tRNA Charging: 2, 2
- Miscellaneous: 2, 5
- Selenoamino acid metabolism: 2, 3
- Benzoate degradation: 1, 1
- Methane metabolism: 1, 1
- Biosynthesis of siderophore group nonribosomal peptides: 1, 2
- Lipopolysaccharide biosynthesis: 1, 1
- Taurine and hypotaurine metabolism: 1, 2
- Squalene and cholesterol synthesis: 1, 1
- Oxidative phosphorylation: 1, 1
- Vitamin A metabolism: 1, 6
- Lipoate metabolism: 1, 3
- Carbon fixation in photosynthetic organisms: 1, 1
- Plant polysaccharide degradation: 1, 1
- Nucleotide sugar metabolism: 1, 1
- Bile acid synthesis: 1, 6
- Reactions with no subsystem: 1, 0

Biomass reaction biomass122: 0.0079397 10-Formyltetrahydrofolate + 0.0079397 2-Demethylmenaquinone 8 + 0.0079397 5-Methyltetrahydrofolate + 0.0079397 acyl carrier protein + 0.0018061 Peptidoglycan polymer (n subunits) + 0.0079397 Adenosylcobalamin + 0.0018061 Anteisoheptadecanoyllipoteichoic acid (n=24), linked, unsubstituted + 0.0018061 Anteisoheptadecanoyllipoteichoic acid (n=24), linked, N-acetyl-D-glucosamine + 0.0018061 Anteisoheptadecanoyllipoteichoic acid (n=24), linked, D-alanine substituted + 0.0018061 Anteisoheptadecanoyllipoteichoic acid (n=24), linked, glucose substituted + 0.26756 L-alanine + 0.0079397 S-Adenosyl-L-methionine + 0.1934 L-arginine + 0.14833 L-asparagine + 0.14833 L-aspartate + 41.2914 ATP + 0.0079397 calcium(2+) + 0.0079397 Chloride + 0.0085871 cardiolipin (tetraoctadecanoyl, n-C18:0) + 0.0085871 cardiolipin (14-methyl-hexadecanoyl, anteiso-C17) + 0.0085871 cardiolipin (15-methyl-hexadecanoyl, iso-C17) + 0.0079397 Coenzyme A + 0.0079397 Co2+ + 0.026124 CTP + 0.0079397 Cu2+ + 0.056954 L-cysteine + 0.016324 dATP + 0.010553 dCTP + 0.010553 dGTP + DNA replication + 0.016324 dTTP + 0.0079397 Flavin adenine dinucleotide oxidized + 0.0079397 Fe2+ + 0.0079397 Fe3+ + 0.26101 L-glutamine + 0.26101 L-glutamate + 0.40933 Glycine + 0.0018061 glycerol teichoic acid (n=45), linked, unsubstituted + 0.0018061 glycerol teichoic acid (n=45), linked, D-ala substituted + 0.0018061 glycerol teichoic acid (n=45), linked, glucose substituted + 0.0079397 Reduced glutathione + 0.042403 GTP + 41.257 proton + 0.081948 L-histidine + 0.0018061 Isoheptadecanoyllipoteichoic acid (n=24), linked, unsubstituted + 0.0018061 Isoheptadecanoyllipoteichoic acid (n=24), linked, N-acetyl-D-glucosamine + 0.0018061 Isoheptadecanoyllipoteichoic acid (n=24), linked, D-alanine substituted + 0.0018061 Isoheptadecanoyllipoteichoic acid (n=24), linked, glucose substituted + 0.27043 L-isoleucine + 0.0079397 potassium + 0.34746 L-leucine + 0.3237 L-lysine + 0.1135 L-methionine + 0.0079397 magnesium + 0.0079397 Mn2+ + 0.0079397 Menaquinone 8 + 0.0079397 Nicotinamide adenine dinucleotide + 0.0079397 Nicotinamide adenine dinucleotide phosphate + 0.0085871 phosphatidylethanolamine (dioctadecanoyl, n-C18:0) + 0.0085871 Phosphatidylethanolamine (14-methyl-hexadecanoyl, anteiso-C17) + 0.0085871 Phosphatidylethanolamine (15-methyl-hexadecanoyl, iso-C17) + 0.0085871 Phosphatidylglycerol (dioctadecanoyl, n-C18:0) + 0.0085871 Phosphatidylglycerol (14-methyl-hexadecanoyl, anteiso-C17) + 0.0085871 Phosphatidylglycerol (15-methyl-hexadecanoyl, iso-C17) + 0.17619 L-phenylalanine + 0.0079397 Protoheme + 0.16103 L-proline + Protein biosynthesis + 0.0079397 Putrescine + 0.0079397 Pyridoxal 5-phosphate + 0.0079397 Ubiquinone-8 + 0.0079397 Riboflavin + RNA transcription + 0.21675 L-serine + 0.0079397 Siroheme + 0.0079397 sulfate + 0.0079397 Spermidine + 0.0018061 Stearoyllipoteichoic acid (n=24), linked, unsubstituted + 0.0018061 Stearoyllipoteichoic acid (n=24), linked, N-acetyl-D-glucosamine + 0.0018061 Stearoyllipoteichoic acid (n=24), linked, D-alanine substituted + 0.0018061 Stearoyllipoteichoic acid (n=24), linked, glucose substituted + 0.0018061 minor teichoic acid (acetylgalactosamine glucose phosphate, n=30) + 0.0079397 5,6,7,8-Tetrahydrofolate + 0.0079397 Thiamine diphosphate + 0.18684 L-threonine + 0.054496 L-tryptophan + 0.11104 L-tyrosine + 0.0018061 Undecaprenyl diphosphate + 0.001806 UDP-D-glucuronate + 0.028225 UTP + 0.30772 L-valine + 0.0079397 Zinc => 0.0072242 Peptidoglycan polymer (n-1 subunits) + 41.257 ADP + 0.0079397 apoprotein + Produced biomass + 0.0079397 Cobinamide + 0.0079397 5,6-Dimethylbenzimidazole + 45.354 Water + 41.2491 hydrogenphosphate + 0.1849 Diphosphate